UDP-alpha-D-glucuronate biosynthesis in Faecalitalea cylindroides

Class: Nucleotide-sugar biosynthesis. Proteins placed by automatic annotation (unreviewed entries).

Sub-pathway: UDP-alpha-D-glucuronate from UDP-alpha-D-glucose
Step 1 of 1: UDP-glucose 6-dehydrogenase (EC 1.1.1.22). Genes: B5F14_08270 (A0A1Y4LUN9)
  UDP-alpha-D-glucose + 2 NAD(+) + H2O = UDP-alpha-D-glucuronate + 2 NADH + 3 H(+) [RHEA:23596]
